Oxidoreductases: acting on single donors with incorporation of molecular oxygen (oxygenases). The oxygen incorporated need not be derived from O2 (EC 1.13) in the metabolic network seed_Seed176299_10 of Agrobacterium fabrum (strain C58 / ATCC 33970) (Agrobacterium tumefaciens (strain C58))

- Phenylpyruvate:oxygen oxidoreductase (hydroxylating,decarboxylating) (rxn00999): 3-phenylpyruvate + O2 => CO2 + (2-hydroxyphenyl)acetate [cytoplasm]. Genes: peg.4335. EC 1.13.11.27
- Protocatechuate:oxygen 3,4-oxidoreductase (decyclizing) (rxn01192): 3,4-dihydroxybenzoate + O2 => 3-carboxy-cis,cis-muconate + 2 H(+) [cytoplasm]. Genes: peg.4345 and peg.4346. EC 1.13.11.3
- L-tryptophan:oxygen 2-oxidoreductase (decarboxylating) (rxn00479): L-tryptophan + O2 => CO2 + indole-3-acetamide + H2O [cytoplasm]. Genes: peg.5221. EC 1.13.12.3
